RNA biosynthesis > RNA polymerase II-dependent transcription > transcription initiation > SNAP snRNA transcription factor complex > component SNAPC4
Oryza brachyantha, MapMan bin assignment (PLAZA 5.0)

Identifier: 15.3.3.7.3
Parent bin: RNA biosynthesis > RNA polymerase II-dependent transcription > transcription initiation > SNAP snRNA transcription factor complex

Genes assigned to this bin (1):
- OB07G12010
